9541 (GEMsforTrophicLevels): Transport reactions (part 12 of 18)
Organism: Macaca fascicularis
4001 reactions and 575 genes.

reaction | equation | compartment | EC | gene rule | PMID
HMR_8855 | thromboxane A2 [cytosol] <-> thromboxane A2 [endoplasmic reticulum] | several | - | - | -
HMR_8906 | 4-hydroxy-17beta-estradiol [cytosol] <-> 4-hydroxy-17beta-estradiol [endoplasmic reticulum] | several | - | - | -
HMR_8919 | mannose [endoplasmic reticulum] -> mannose [cytosol] | several | - | - | -
HMR_8921 | methanol [cytosol] <-> methanol [endoplasmic reticulum] | several | - | - | -
HMR 9625 | 1,2-diacylglycerol-LD-PE pool [endoplasmic reticulum] -> 1,2-diacylglycerol-LD-PE pool [cytosol] | several | - | - | -
HMR 9627 | LacCer pool [endoplasmic reticulum] <-> LacCer pool [cytosol] | several | - | - | -
HMR 9640 | LacCer pool [cytosol] <-> LacCer pool [extracellular] | several | - | - | -
HMR_8202 | LacCer pool [cytosol] <-> LacCer pool [lysosome] | several | - | - | -
HMR_8145 | LacCer pool [cytosol] <-> LacCer pool [Golgi apparatus] | several | - | - | -
HMR 9628 | GSSG [endoplasmic reticulum] <-> GSSG [cytosol] | several | - | - | -
Oxidized Glutathione Irreversible Active Transport (Rbc) | ATP [cytosol] + GSSG [cytosol] + H2O [cytosol] -> ADP [cytosol] + GSSG [extracellular] + H+ [cytosol] + Pi [cytosol] | several | - | - | 21749716
HMR 9629 | gpi_sig [endoplasmic reticulum] <-> gpi_sig [cytosol] | several | - | - | -
HMR 9635 | gpi_sig [cytosol] <-> gpi_sig [extracellular] | several | - | - | -
HMR 9630 | m3gacpail_prot heparan sulfate [endoplasmic reticulum] <-> m3gacpail_prot heparan sulfate [cytosol] | several | - | - | -
HMR 9658 | m3gacpail_prot heparan sulfate [cytosol] <-> m3gacpail_prot heparan sulfate [extracellular] | several | - | - | -
HMR 9631 | mem2emgacpail_prot heparan sulfate [endoplasmic reticulum] <-> mem2emgacpail_prot heparan sulfate [cytosol] | several | - | - | -
HMR 9663 | mem2emgacpail_prot heparan sulfate [cytosol] <-> mem2emgacpail_prot heparan sulfate [extracellular] | several | - | - | -
HMR_9632 | dem2emgacpail_prot heparan sulfate [endoplasmic reticulum] <-> dem2emgacpail_prot heparan sulfate [cytosol] | several | - | - | -
HMR_9654 | dem2emgacpail_prot heparan sulfate [cytosol] <-> dem2emgacpail_prot heparan sulfate [extracellular] | several | - | - | -
HMR_9633 | dgpi_prot heparan sulfate [endoplasmic reticulum] <-> dgpi_prot heparan sulfate [cytosol] | several | - | - | -
HMR_9653 | dgpi_prot heparan sulfate [cytosol] <-> dgpi_prot heparan sulfate [extracellular] | several | - | - | -
HMR 9634 | ethanolamine-phosphate [endoplasmic reticulum] <-> ethanolamine-phosphate [cytosol] | several | - | - | -
Transport of Ethanolamine Phosphate | ethanolamine-phosphate [extracellular] <-> ethanolamine-phosphate [cytosol] | several | - | - | -
HMR 9716 | deoxycholoyl-CoA [endoplasmic reticulum] <-> deoxycholoyl-CoA [cytosol] | several | - | - | -
HMR_1836 | deoxycholoyl-CoA [cytosol] <-> deoxycholoyl-CoA [peroxisome] | several | - | - | -
HMR_9724 | phosphatidate-LD-PC pool [endoplasmic reticulum] -> phosphatidate-LD-PC pool [cytosol] | several | - | - | -
HMR_9732 | glycophosphatidylinositol-(GPI)-anchored-protein-precursor [endoplasmic reticulum] <-> glycophosphatidylinositol-(GPI)-anchored-protein-precursor [cytosol] | several | - | - | -
HMR_9731 | glycophosphatidylinositol-(GPI)-anchored-protein-precursor [cytosol] <-> glycophosphatidylinositol-(GPI)-anchored-protein-precursor [extracellular] | several | - | - | -
10-Formyltetrahydrofolate Mitochondrial Transport via Diffusion | 10-formyl-THF [cytosol] <-> 10-formyl-THF [mitochondria] | several | - | - | 11375437
5-Hydroxy-L-Tryptophan Secretion via Secretory Vesicle (ATP Driven) | 5-hydroxy-L-tryptophan [cytosol] + ATP [cytosol] + H2O [cytosol] -> 5-hydroxy-L-tryptophan [extracellular] + ADP [cytosol] + H+ [cytosol] + Pi [cytosol] | several | 1.13.11.52 | SLC18A1 or SLC18A2 | 12827358, 15383652
Cholesterol Precursor Intracellular Transport | provitamin D3 [endoplasmic reticulum] <-> provitamin D3 [cytosol] | several | - | - | -
Transport of Cholesta-5, 7-Dien-3Beta-Ol, Active Transport | ATP [cytosol] + H2O [cytosol] + provitamin D3 [cytosol] -> ADP [cytosol] + H+ [cytosol] + Pi [cytosol] + provitamin D3 [extracellular] | several | 3.1.1.4 | - | -
Transport of Cholesta-5, 7-Dien-3Beta-Ol, Diffusion | provitamin D3 [cytosol] <-> provitamin D3 [extracellular] | several | 3.1.1.4 | - | -
Acetyl Coenzyme A Transport | acetyl-CoA [cytosol] <-> acetyl-CoA [endoplasmic reticulum] | several | - | SLC33A1 | -
Fatty Acid Intracellular Transport | (7Z,10Z,13Z,16Z)-docosatetraenoyl-CoA [cytosol] <-> (7Z,10Z,13Z,16Z)-docosatetraenoyl-CoA [peroxisome] | several | - | - | -
Adrenaline Secretion via Secretory Vesicle (ATP Driven) | adrenaline [cytosol] + ATP [cytosol] + H2O [cytosol] -> ADP [cytosol] + adrenaline [extracellular] + H+ [cytosol] + Pi [cytosol] | several | - | SLC18A1 or SLC18A2 | 12827358, 15383652
V-Type ATPase, H+ Transporting, Lysosomal | ATP [cytosol] + H2O [cytosol] -> ADP [cytosol] + H+ [lysosome] + Pi [cytosol] | several | 3.6.3.14 | (((ATP6V1A or ENSMFAG00000049217) and ATP6V1H and ATP6V1D and ATP6V1G1 and ATP6V1B1 and ATP6V1C1 and ATP6V1F) or ((ATP6V1A or ENSMFAG00000049217) and ATP6V1C2 and ATP6V1H and ATP6V1B2 and ATP6V1D and ATP6V1G1 and ATP6V1F) or ((ATP6V1A or ENSMFAG00000049217) and ATP6V1E1 and ATP6V1H and ATP6V1B2 and ATP6V1D and ATP6V1G1 and ATP6V1C1 and ATP6V1F) or ((ATP6V1A or ENSMFAG00000049217) and ATP6V1E1 and ATP6V1H and ATP6V1D and ATP6V1G1 and ATP6V1B1 and ATP6V1C1 and ATP6V1F) or ((ATP6V1A or ENSMFAG00000049217) and ATP6V1G2 and ATP6V1H and ATP6V1B2 and ATP6V1D and ATP6V1C1 and ATP6V1F) or ((ATP6V1A or ENSMFAG00000049217) and ATP6V1G2 and ATP6V1C2 and ATP6V1H and ATP6V1B2 and ATP6V1D and ATP6V1F) or ((ATP6V1A or ENSMFAG00000049217) and ATP6V1G2 and ATP6V1E1 and ATP6V1H and ATP6V1B2 and ATP6V1D and ATP6V1C1 and ATP6V1F) or ((ATP6V1A or ENSMFAG00000049217) and ATP6V1E1 and ATP6V1H and ATP6V1D and ATP6V1G3 and ATP6V1B1 and ATP6V1C1 and ATP6V1F) or ((ATP6V1A or ENSMFAG00000049217) and ATP6V1C2 and ATP6V1H and ATP6V1B2 and ATP6V1D and ATP6V1G3 and ATP6V1F) or ((ATP6V1A or ENSMFAG00000049217) and ATP6V1G2 and ATP6V1C2 and ATP6V1E1 and ATP6V1H and ATP6V1D and ATP6V1B1 and ATP6V1F) or ((ATP6V1A or ENSMFAG00000049217) and ATP6V1G2 and ATP6V1C2 and ATP6V1H and ATP6V1D and ATP6V1B1 and ATP6V1F) or ((ATP6V1A or ENSMFAG00000049217) and ATP6V1G2 and ATP6V1E1 and ATP6V1H and ATP6V1D and ATP6V1B1 and ATP6V1C1 and ATP6V1F) or ((ATP6V1A or ENSMFAG00000049217) and ATP6V1H and ATP6V1B2 and ATP6V1D and ATP6V1G3 and ATP6V1C1 and ATP6V1F) or ((ATP6V1A or ENSMFAG00000049217) and ATP6V1E1 and ATP6V1H and ATP6V1B2 and ATP6V1D and ATP6V1G3 and ATP6V1C1 and ATP6V1F) or ((ATP6V1A or ENSMFAG00000049217) and ATP6V1G2 and ATP6V1H and ATP6V1D and ATP6V1B1 and ATP6V1C1 and ATP6V1F) or ((ATP6V1A or ENSMFAG00000049217) and ATP6V1H and ATP6V1D and ATP6V1G3 and ATP6V1B1 and ATP6V1C1 and ATP6V1F) or ((ATP6V1A or ENSMFAG00000049217) and ATP6V1C2 and ATP6V1E1 and ATP6V1H and ATP6V1B2 and ATP6V1D and ATP6V1G3 and ATP6V1F) or ((ATP6V1A or ENSMFAG00000049217) and ATP6V1G2 and ATP6V1C2 and ATP6V1E1 and ATP6V1H and ATP6V1B2 and ATP6V1D and ATP6V1F) or ((ATP6V1A or ENSMFAG00000049217) and ATP6V1C2 and ATP6V1E1 and ATP6V1H and ATP6V1D and ATP6V1G3 and ATP6V1B1 and ATP6V1F) or ((ATP6V1A or ENSMFAG00000049217) and ATP6V1C2 and ATP6V1H and ATP6V1D and ATP6V1G3 and ATP6V1B1 and ATP6V1F) or ((ATP6V1A or ENSMFAG00000049217) and ATP6V1C2 and ATP6V1H and ATP6V1D and ATP6V1G1 and ATP6V1B1 and ATP6V1F) or ((ATP6V1A or ENSMFAG00000049217) and ATP6V1C2 and ATP6V1E1 and ATP6V1H and ATP6V1D and ATP6V1G1 and ATP6V1B1 and ATP6V1F) or ((ATP6V1A or ENSMFAG00000049217) and ATP6V1C2 and ATP6V1E1 and ATP6V1H and ATP6V1B2 and ATP6V1D and ATP6V1G1 and ATP6V1F) or ((ATP6V1A or ENSMFAG00000049217) and ATP6V1H and ATP6V1B2 and ATP6V1D and ATP6V1G1 and ATP6V1C1 and ATP6V1F)) and ((ATP6V0D2 and ATP6V0C and ATP6V0A4 and ATP6V0E1) or (ATP6V0D2 and ATP6V0A2 and ATP6V0C and ATP6V0E1) or (ATP6V0D1 and ATP6V0C and ATP6V0A4 and ATP6V0E1) or (ATP6V0A1 and ATP6V0D2 and ATP6V0C and ATP6V0E1) or (ATP6V0D1 and ATP6V0A1 and ATP6V0C and ATP6V0E1) or (ATP6V0D1 and TCIRG1 and ATP6V0C and ATP6V0E1) or (ATP6V0D1 and ATP6V0A2 and ATP6V0C and ATP6V0E1) or (TCIRG1 and ATP6V0D2 and ATP6V0C and ATP6V0E1)) | 10224039, 12628346
Glucuronidated Compound Transport | bilirubin-bisglucuronoside [cytosol] <-> bilirubin-bisglucuronoside [endoplasmic reticulum] | several | - | - | -
HMR_1895 | ATP [endoplasmic reticulum] + bilirubin-bisglucuronoside [endoplasmic reticulum] + H2O [endoplasmic reticulum] -> ADP [endoplasmic reticulum] + bilirubin-bisglucuronoside [extracellular] + H+ [endoplasmic reticulum] + Pi [endoplasmic reticulum] | several | - | ABCC1 or ABCC3 or ABCC2 | 16983557, 16847695
Beta-Tocopherol (Vit. E) Transport | Beta-Tocopherol [extracellular] -> Beta-Tocopherol [cytosol] | several | - | - | -
Benzoate Transport (Diffusion) | benzoate [extracellular] <-> benzoate [cytosol] | several | 3.5.1.6 | - | -
Benzene Transporter, Endoplasmic Reticulum | benzoate [cytosol] <-> benzoate [endoplasmic reticulum] | several | - | - | -
Intracellular Transport of Benzoate | benzoate [cytosol] <-> benzoate [mitochondria] | several | - | - | -
Intracellular Transport | CDP-diacylglycerol-LD-PI pool [cytosol] <-> CDP-diacylglycerol-LD-PI pool [mitochondria] | several | 1.1.1.197 | - | -
Fatty Acid Intracellular Transport | (7Z,10Z,13Z,16Z,19Z)-docosapentaenoyl-CoA [cytosol] <-> (7Z,10Z,13Z,16Z,19Z)-docosapentaenoyl-CoA [peroxisome] | several | - | - | -
CO2 Nuclear Transport via Diffusion | CO2 [nucleus] <-> CO2 [cytosol] | several | - | - | -
Crmp Hs Transport | ceramide-1P pool [cytosol] <-> ceramide-1P pool [extracellular] | several | 2.7.7.15 | - | 15585321
Carnitine Transport Peroxisome to Mitochondria | 4,8-dimethylnonanoylcarnitine [peroxisome] <-> 4,8-dimethylnonanoylcarnitine [mitochondria] | several | - | - | 12814641, 15464416
Transport of Diacylglycerol, Endoplasmatic Reticulum | 1,2-diacylglycerol-LD-TAG pool [endoplasmic reticulum] -> 1,2-diacylglycerol-LD-TAG pool [cytosol] | several | 3.5.4.4 | - | -
Dihydrofolate Reversible Mitochondrial Transport | dihydrofolate [cytosol] <-> dihydrofolate [mitochondria] | several | 2.8.2.2 | - | 11375437
Lipid, Flip-Flop Intracellular Transport | farnesyl-PP [peroxisome] <-> farnesyl-PP [cytosol] | several | 6.3.2.17 | - | 12840657
Transport of Farnesyl Diphosphate into the Endoplasmic Reticulum | farnesyl-PP [cytosol] <-> farnesyl-PP [endoplasmic reticulum] | several | - | - | -
Lipid, Flip-Flop Intracellular Transport | farnesyl-PP [peroxisome] <-> farnesyl-PP [endoplasmic reticulum] | several | 6.3.2.17 | - | 12121718, 12840657, 14713247
Blood Group Intracellular Transport | Ley Glycolipid [extracellular] <-> Ley Glycolipid [cytosol] | several | - | - | -
Blood Group Intracellular Transport | Ley Glycolipid [Golgi apparatus] <-> Ley Glycolipid [cytosol] | several | - | - | -
Blood Group Intracellular Transport | Leb Glycolipid [extracellular] <-> Leb Glycolipid [cytosol] | several | - | - | -
Blood Group Intracellular Transport | Leb Glycolipid [Golgi apparatus] <-> Leb Glycolipid [cytosol] | several | 3.2.1.51 | - | -
Transport of Galactosyl Glucosyl Ceramide | Galactosyl Glucosyl Ceramide [cytosol] <-> Galactosyl Glucosyl Ceramide [Golgi apparatus] | several | 3.2.1.23 | - | -
Transport of Galactosyl Glucosyl Ceramide | Galactosyl Glucosyl Ceramide [cytosol] <-> Galactosyl Glucosyl Ceramide [lysosome] | several | 3.2.1.23 | - | -
Transport of Guanosine-5'-Diphosphate | GDP [cytosol] <-> GDP [Golgi apparatus] | several | 2.1.2.10 | - | -
Secretion of L-Glycerate | (S)-Glycerate [cytosol] -> (S)-Glycerate [extracellular] | several | 1.2.3.5 | - | 9604805
Transport of Trans-Hexadec-2-Enoyl Coenzyme A | (2E)-hexadecenoyl-CoA [cytosol] <-> (2E)-hexadecenoyl-CoA [peroxisome] | several | - | - | -
H+/K+ Gastric/Non-Gastric P-ATPase And ABC ATPase | ATP [cytosol] + H2O [cytosol] + K+ [extracellular] -> ADP [cytosol] + H+ [extracellular] + K+ [cytosol] + Pi [cytosol] | several | 3.6.3.10 | ATP4B and ATP4A | 2160952, 7900835
Hydroxymethylglutaryl Coenzyme A Reversible Peroxisomal Transport | HMG-CoA [cytosol] <-> HMG-CoA [peroxisome] | several | - | - | 14713247
4-Hydroxyretinoic Acid Transport, Nuclear | 4-hydroxyretinoic acid [cytosol] <-> 4-hydroxyretinoic acid [nucleus] | several | - | - | 1503811
H Transporter, Endoplasmic Reticulum | H+ [cytosol] <-> H+ [endoplasmic reticulum] | several | - | - | -
H Transporter, Peroxisome | H+ [cytosol] <-> H+ [peroxisome] | several | - | - | -
Hypoxanthine Faciliated Transport from Lysosome | hypoxanthine [lysosome] <-> hypoxanthine [cytosol] | several | - | SLC29A3 | 12838422, 15701636, 2925670
HMR_4848 | hypoxanthine [cytosol] <-> hypoxanthine [extracellular] | several | - | SLC29A2 | 12838422, 168203, 3728675, 8438778, 12006583, 14747464, 16595656, 17187757, 17279066, 6778226, 7479738, 7419607, 1260500
HMR_8754 | hypoxanthine [cytosol] -> hypoxanthine [peroxisome] | several | - | - | -
Transport of Inosine, Faciliated, Lysosomal | inosine [lysosome] <-> inosine [cytosol] | several | - | SLC29A3 | 12838422, 15701636, 2925670
HMR_5042 | inosine [cytosol] <-> inosine [extracellular] | several | - | SLC29A1 or SLC29A2 | 12838422, 12006583, 14747464, 16595656, 17187757, 17279066, 7479738
HMR_6353 | inosine [extracellular] + Na+ [extracellular] -> inosine [cytosol] + Na+ [cytosol] | several | - | SLC28A3 or SLC28A2 | 12856181, 10772724
HMR_8910 | inosine [cytosol] <-> inosine [mitochondria] | several | - | SLC29A1 | -
Inosine Transport in via Proton Symport, Reversible | H+ [extracellular] + inosine [extracellular] <-> H+ [cytosol] + inosine [cytosol] | several | - | SLC28A3 | -
HMR_6357 | inosine [extracellular] + 2 Na+ [extracellular] -> inosine [cytosol] + 2 Na+ [cytosol] | several | - | SLC28A3 | 12856181
Isopentenyl Diphosphate Transport, Endoplasmatic Reticulum | isopentenyl-pPP [endoplasmic reticulum] <-> isopentenyl-pPP [cytosol] | several | 5.3.3.2 | - | 11111079
HMR_3948 | isopentenyl-pPP [cytosol] <-> isopentenyl-pPP [peroxisome] | several | - | - | -
Lactose Transport from Golgi to Extracellular (Via Vesicle) | lactose [Golgi apparatus] -> lactose [extracellular] | several | 1.14.13.9 | - | -
Transport of Lipoate  via Sodium Symport | ATP [cytosol] + H2O [cytosol] + lipoic acid [extracellular] + Na+ [extracellular] -> ADP [cytosol] + H+ [cytosol] + lipoic acid [cytosol] + Na+ [cytosol] + Pi [cytosol] | several | - | SLC5A6 | 10329687, 10334869, 12646417, 15561972, 9516450
Lysophosphatidylcholine Transport | 2-lysolecithin pool [extracellular] <-> 2-lysolecithin pool [cytosol] | several | - | - | 9430701
Monoacylglycerol 2 Transport | 1-acylglycerol-3P pool [extracellular] <-> 1-acylglycerol-3P pool [cytosol] | several | 1.2.1.5 | - | 10344773
Sodium Transport (Uniport) | Na+ [extracellular] <-> Na+ [cytosol] | several | - | SLC5A5 or SLC5A1 | 10893432, 11024018, 11034615, 12679487, 12748858, 1372904, 15546855, 2490366, 7537337, 7789985, 8063771, 8559252, 8806637, 9341168
Sodium/Ammonium Proton Antiporter | Na+ [cytosol] + NH4+ [extracellular] <-> Na+ [extracellular] + NH4+ [cytosol] | several | - | SLC9A3 or SLC9A1 or SLC9A2 | 10444453, 12845533, 2536298, 2581505, 7631746, 8199403, 8595899
Transport of Ammonium ion via Proton Antiport | H+ [extracellular] + NH4+ [cytosol] <-> H+ [cytosol] + NH4+ [extracellular] | several | 2.7.4.6 | RHBG or RHAG | 10444453, 11024028, 12920597, 1417776, 14966114, 15284342, 8595899
Transport of Ammonium ion, Nuclear | NH4+ [cytosol] <-> NH4+ [nucleus] | several | - | - | -
Transport of Ammonium ion, Peroxisomal | NH4+ [cytosol] <-> NH4+ [peroxisome] | several | 2.7.4.6 | - | -
Fatty Acid Intracellular Transport | octanoyl-CoA [cytosol] <-> octanoyl-CoA [peroxisome] | several | - | - | -
4-Oxo-Retinoic Acid Transport, Nuclear | 4-oxo-13-cis-retinoate [cytosol] <-> 4-oxo-13-cis-retinoate [nucleus] | several | - | - | 1503811
13-Cis-4-Oxo-Retinoic Acid Transport, Nuclear | 13-cis-oxo-retinoate [cytosol] <-> 13-cis-oxo-retinoate [nucleus] | several | - | - | 1503811
Oxalate Transport Out of Peroxisome | oxalate [peroxisome] -> oxalate [cytosol] | several | 4.1.1.23 | - | 15240345
Phosphatidate Scramblase | phosphatidate-LD-TAG pool [cytosol] <-> phosphatidate-LD-TAG pool [endoplasmic reticulum] | several | - | - | 10856717
Phosphatidate Scramblase | phosphatidate-LD-TAG pool [cytosol] <-> phosphatidate-LD-TAG pool [Golgi apparatus] | several | - | - | 10856717
Phosphatidate Transport, Nuclear | phosphatidate-LD-TAG pool [cytosol] <-> phosphatidate-LD-TAG pool [nucleus] | several | - | - | -
Phosphatidylcholine Flippase | ATP [cytosol] + H2O [cytosol] + PC-LD pool [mitochondria] -> ADP [cytosol] + H+ [cytosol] + PC-LD pool [cytosol] + Pi [cytosol] | several | 3.6.3.1 | ATP10A | 10856717, 11353404
HMR_0476 | ATP [cytosol] + H2O [cytosol] + PC-LD pool [cytosol] -> ADP [cytosol] + H+ [cytosol] + PC-LD pool [extracellular] + Pi [cytosol] | several | - | ABCA1 or ENSMFAG00000038890 | 16858612
HMR_0734 | PC-LD pool [cytosol] <-> PC-LD pool [Golgi apparatus] | several | - | - | -
Transport of Phosphatidylcholine | PC-LD pool [cytosol] -> PC-LD pool [extracellular] | several | - | - | -
Phosphatidylcholine Scramblase | PC-LD pool [cytosol] <-> PC-LD pool [nucleus] | several | - | - | -
Fatty Acid Transport via Diffusion | Phytanate [extracellular] <-> Phytanate [cytosol] | several | 1.14.99.1 | - | -
Phosphate Transport, Endoplasmic Reticulum | Pi [endoplasmic reticulum] <-> Pi [cytosol] | several | - | SLC37A4 | 11879177
Phosphate Transporter, Peroxisome | Pi [cytosol] <-> Pi [peroxisome] | several | 2.4.1.198 | - | -
Transport of Pristanal, Peroxisomal | 2(S)-pristanal [peroxisome] <-> 2(S)-pristanal [cytosol] | several | - | - | -
Transport of Pristanic Acid, Peroxisomal | pristanic acid [peroxisome] <-> pristanic acid [cytosol] | several | 1.13.11.27 | - | -
Transport (ATP-Dependent) into Extracellular Space | ATP [cytosol] + H2O [cytosol] + pristanic acid [cytosol] -> ADP [cytosol] + H+ [cytosol] + Pi [cytosol] + pristanic acid [extracellular] | several | - | - | 9831619, 5555776, 23104810
Pyridoxamine 5'-Phosphate Transport via Diffusion, Mitochondrial | pyridoxamine-phosphate [cytosol] <-> pyridoxamine-phosphate [mitochondria] | several | - | - | 6263901, 7174673
Pyridoxal 5'-Phosphate Transport via Diffusion, Mitochondrial | pyridoxal-phosphate [cytosol] <-> pyridoxal-phosphate [mitochondria] | several | - | - | 6263901, 7174673
13-Cis-Retinoic Acid Transport, Nuclear | 13-cis-retinoate [cytosol] <-> 13-cis-retinoate [nucleus] | several | 2.4.2.2 | - | 1503811
Fatty Acid Retinol Efflux | retinyl-ester [cytosol] -> retinyl-ester [extracellular] | several | - | - | 1503811
Fatty Acid Retinol Efflux (9-Cis) | Fatty Acid 9-Cis-Retinol [cytosol] -> Fatty Acid 9-Cis-Retinol [extracellular] | several | - | - | 1503811
Sterol Carrier Protein 2 | 4,8-Dimethylnonanoyl Coenzyme A [cytosol] <-> 4,8-Dimethylnonanoyl Coenzyme A [peroxisome] | several | 1.5.1.10 | SCP2 | 1703300
Ser/Thr Transport (from Golgi to Lysosome) | Protein-Linked Serine Or Threonine Residue (O-Glycosylation Site) [Golgi apparatus] <-> Protein-Linked Serine Or Threonine Residue (O-Glycosylation Site) [lysosome] | several | - | - | 10811962, 11161786
Thiamine Diphosphate Transport in via Anion Antiport, Mitochondria | 2 H2O [mitochondria] + thiamin-PP [cytosol] -> 2 H2O [cytosol] + thiamin-PP [mitochondria] | several | - | - | 12014993
Thiamine Triphosphate Transport in via Anion Antiport | 3 H2O [extracellular] + thiamin-PPP [cytosol] -> 3 H2O [cytosol] + thiamin-PPP [extracellular] | several | - | SLC19A1 | 10542220, 14770311
Fatty Acid Intracellular Transport | (5Z,8Z,11Z,14Z,17Z)-eicosapentaenoyl-CoA [cytosol] <-> (5Z,8Z,11Z,14Z,17Z)-eicosapentaenoyl-CoA [peroxisome] | several | - | - | -
27 Hydroxy Cholesterol Transport | 26-hydroxycholesterol [endoplasmic reticulum] <-> 26-hydroxycholesterol [mitochondria] | several | - | - | -
Transport of 26-Hydroxycholesterol, Intracellular | 26-hydroxycholesterol [mitochondria] <-> 26-hydroxycholesterol [cytosol] | several | - | - | -
Transport of 26-Hydroxycholesterol, Extracellular Space, within Lipoproteins | 26-hydroxycholesterol [cytosol] -> 26-hydroxycholesterol [extracellular] | several | - | - | 10998465
Lipid, Flip-Flop Intracellular Transport | 5beta-cholestane-3alpha,7alpha-diol [cytosol] <-> 5beta-cholestane-3alpha,7alpha-diol [endoplasmic reticulum] | several | - | - | 12840657
Lipid, Flip-Flop Intracellular Transport | 7alpha,12alpha-dihydroxycholest-4-en-3-one [mitochondria] <-> 7alpha,12alpha-dihydroxycholest-4-en-3-one [endoplasmic reticulum] | several | - | - | 12840657
HMR_1592 | 7alpha,12alpha-dihydroxycholest-4-en-3-one [endoplasmic reticulum] + ATP [endoplasmic reticulum] + H2O [endoplasmic reticulum] -> 7alpha,12alpha-dihydroxycholest-4-en-3-one [cytosol] + ADP [endoplasmic reticulum] + H+ [endoplasmic reticulum] + Pi [endoplasmic reticulum] | several | - | - | 12543708
HMR_1593 | 7alpha,12alpha-dihydroxycholest-4-en-3-one [cytosol] <-> 7alpha,12alpha-dihydroxycholest-4-en-3-one [endoplasmic reticulum] | several | - | - | 12543708
Transport of 7Alpha, 12Alpha-Dihydroxycholest-4-En-3-One, Active Transport | 7alpha,12alpha-dihydroxycholest-4-en-3-one [cytosol] + ATP [cytosol] + H2O [cytosol] -> ADP [cytosol] + H+ [cytosol] + Pi [cytosol] + 7alpha,12alpha-dihydroxycholest-4-en-3-one [extracellular] | several | - | ABCC11 or ABCB11 or ABCC3 | 19498215
Cholesterol Ester Transporter | Cholesterol Ester [extracellular] <-> Cholesterol Ester [cytosol] | several | - | - | 12840657
24 Trihydroxy Cholesterol Transport | cholest-5-ene-3beta,7alpha,24(S)-triol [endoplasmic reticulum] <-> cholest-5-ene-3beta,7alpha,24(S)-triol [cytosol] | several | 6.2.1.7 | - | -
24 Trihydroxy Cholesterol Transport | cholest-5-ene-3beta,7alpha,24(S)-triol [cytosol] <-> cholest-5-ene-3beta,7alpha,24(S)-triol [extracellular] | several | 6.2.1.7 | - | -
25 Trihydroxy Cholesterol Transport | cholest-5-ene-3beta,7alpha,25-triol [endoplasmic reticulum] <-> cholest-5-ene-3beta,7alpha,25-triol [cytosol] | several | 6.2.1.7 | - | -
25 Trihydroxy Cholesterol Transport | cholest-5-ene-3beta,7alpha,25-triol [cytosol] <-> cholest-5-ene-3beta,7alpha,25-triol [extracellular] | several | 6.2.1.7 | - | -
27 Trihydroxy Cholesterol Transport | cholest-5-ene-3beta,7alpha,27-triol [endoplasmic reticulum] <-> cholest-5-ene-3beta,7alpha,27-triol [cytosol] | several | - | - | -
27 Trihydroxy Cholesterol Transport | cholest-5-ene-3beta,7alpha,27-triol [cytosol] <-> cholest-5-ene-3beta,7alpha,27-triol [extracellular] | several | - | - | -
Transport Reaction | arachidonate [lysosome] -> arachidonate [endoplasmic reticulum] | several | - | - | 11023036, 12739169, 12856180, 12883891, 1554704, 18021224, 4553030, 793184, 8725559, 8781017
Transport Reaction | palmitate [lysosome] -> palmitate [endoplasmic reticulum] | several | - | - | 11023036, 12739169, 12856180, 12883891, 1554704, 18021224, 4553030, 793184, 8725559, 8781017
Solute Carrier Family 27 (Fatty Acid Transporter), Member 5 Tcdb:4.C.1.1.5 Tcdb:4.C.1.1.8 | stearidonic acid [lysosome] -> stearidonic acid [endoplasmic reticulum] | several | - | SLC27A5 | 11023036, 12739169, 12856180, 12883891, 1554704, 18021224, 4553030, 793184, 8725559, 8781017
Vesicular Transport | linoleate [lysosome] -> linoleate [endoplasmic reticulum] | several | - | - | 11023036, 12739169, 12856180, 12883891, 1554704, 18021224, 4553030, 793184, 8725559, 8781017
Postulated Transport Reaction | lanosterol [endoplasmic reticulum] -> lanosterol [peroxisome] | several | - | - | 11023036, 12739169, 12856180, 12883891, 1554704, 18021224, 4553030, 793184, 8725559, 8781017
Postulated Transport Reaction | choloyl-CoA [endoplasmic reticulum] <-> choloyl-CoA [cytosol] | several | - | - | 10884298, 6469982
HMR_1656 | choloyl-CoA [cytosol] <-> choloyl-CoA [peroxisome] | several | - | - | 10884298, 6469982
HMR 7758 | choloyl-CoA [cytosol] + H+ [inner mitochondria] -> choloyl-CoA [mitochondria] + H+ [mitochondria] | several | - | ENSMFAG00000059794 | -
Postulated Transport Reaction | 25(R)DHCA-CoA [endoplasmic reticulum] + ATP [endoplasmic reticulum] + H2O [endoplasmic reticulum] -> 25(R)DHCA-CoA [peroxisome] + ADP [endoplasmic reticulum] + H+ [endoplasmic reticulum] + Pi [endoplasmic reticulum] | several | - | - | 12543708, 17034878
Vesicular Transport | ATP [peroxisome] + H2O [peroxisome] + taurocholate [peroxisome] -> ADP [peroxisome] + H+ [peroxisome] + Pi [peroxisome] + taurocholate [extracellular] | several | - | - | 12663868, 14716480, 15209530, 15297262, 1599411, 17416343, 9068608
Postulated Transport Reaction | 3alpha,7alpha-dihydroxy-5beta-cholest-24-enoyl-CoA [mitochondria] <-> 3alpha,7alpha-dihydroxy-5beta-cholest-24-enoyl-CoA [cytosol] | several | - | - | 10884298, 6469982
Vesicular Transport | ATP [peroxisome] + H2O [peroxisome] + taurochenodeoxycholate [peroxisome] -> ADP [peroxisome] + H+ [peroxisome] + Pi [peroxisome] + taurochenodeoxycholate [extracellular] | several | - | - | 15297262, 17416343
Vesicular Transport | gamma-linolenate [lysosome] -> gamma-linolenate [endoplasmic reticulum] | several | 3.1.1.13 | - | 11023036, 12739169, 12856180, 12883891, 1554704, 18021224, 4553030, 793184, 8725559, 8781017
Vesicular Transport | oleate [lysosome] -> oleate [endoplasmic reticulum] | several | 3.1.1.13 | - | 11023036, 12739169, 12856180, 12883891, 1554704, 18021224, 4553030, 793184, 8725559, 8781017
Vesicular Transport | palmitolate [lysosome] -> palmitolate [endoplasmic reticulum] | several | 3.1.1.13 | - | 11023036, 12739169, 12856180, 12883891, 1554704, 18021224, 4553030, 793184, 8725559, 8781017
Vesicular Transport | linolenate [lysosome] -> linolenate [endoplasmic reticulum] | several | - | - | 11023036, 12739169, 12856180, 12883891, 1554704, 18021224, 4553030, 793184, 8725559, 8781017
Vesicular Transport | dihomo-gamma-linolenate [lysosome] -> dihomo-gamma-linolenate [endoplasmic reticulum] | several | - | - | 11023036, 12739169, 12856180, 12883891, 1554704, 18021224, 4553030, 793184, 8725559, 8781017
Free Diffusion | formaldehyde [extracellular] <-> formaldehyde [cytosol] | several | 4.2.1.1 | - | 10938543, 11493685, 12713833, 12747791, 14640555, 17259996, 17504134, 17826101, 7011879, 7672338
HMR_8532 | formaldehyde [cytosol] <-> formaldehyde [mitochondria] | several | - | - | -
HMR 3867 | formaldehyde [cytosol] <-> formaldehyde [peroxisome] | several | - | - | -
HMR_8531 | formaldehyde [cytosol] <-> formaldehyde [lysosome] | several | - | - | -
Facilitated Diffusion | Pi [cytosol] -> Pi [extracellular] | several | 4.2.1.1 | - | 10938543, 11493685, 12713833, 12747791, 14640555, 17259996, 17504134, 17826101, 7011879, 7672338
Active Transport | thioredoxin [cytosol] -> thioredoxin [mitochondria] | several | 3.4.19.9 | - | 12930836, 16288981, 911815
Postulated Transport Reaction | palmitoleoyl-CoA [cytosol] <-> palmitoleoyl-CoA [mitochondria] | several | 2.3.1.86 | - | -
ATP-Binding Cassette (ABC) Tcdb:3.A.1.211.1 | ATP [cytosol] + H2O [cytosol] + Gm4-Pool [cytosol] -> ADP [cytosol] + H+ [cytosol] + Pi [cytosol] + Gm4-Pool [extracellular] | several | 1.3.1.27 | ABCA1 | 16858612
Utilized Transport | gamma-linolenoyl-CoA [cytosol] <-> gamma-linolenoyl-CoA [endoplasmic reticulum] | several | - | - | 10049700, 10574970, 11389679, 11557028, 11564694, 12824232, 12930836, 14574404, 16288981, 911815
Utilized Transport | dihomo-gamma-linolenoyl-CoA [cytosol] <-> dihomo-gamma-linolenoyl-CoA [endoplasmic reticulum] | several | - | - | 10049700, 10574970, 11389679, 11557028, 11564694, 12824232, 12930836, 14574404, 16288981, 911815
Phosphate Transport In/Out via Na+ Symporter | 1.5 Na+ [extracellular] + Pi [extracellular] <-> 1.5 Na+ [cytosol] + Pi [cytosol] | several | - | SLC20A2 or SLC20A1 | 12759754
Transport of Acetylcarnitine from Peroxisomes to Cytosol | O-acetylcarnitine [peroxisome] <-> O-acetylcarnitine [cytosol] | several | - | SLC25A20 | -
O-Acetylcarnintine Transport into Mitochondria via Diffusion | O-acetylcarnitine [cytosol] <-> O-acetylcarnitine [mitochondria] | several | 3.1.3.2 | SLC25A20 | 14598172, 977593
Transport of Acetyl Carnitine | O-acetylcarnitine [extracellular] <-> O-acetylcarnitine [cytosol] | several | - | - | -
Transport of Dimethylnonanoylcarnitine from Peroxisomes to Cytosol | 4,8-dimethylnonanoylcarnitine [peroxisome] <-> 4,8-dimethylnonanoylcarnitine [cytosol] | several | - | SLC25A20 | -
Transport of Docosapentenoylcoa into Peroxisomes. | (4Z,7Z,10Z,13Z,16Z)-docosapentaenoyl-CoA [cytosol] + ATP [cytosol] + H2O [cytosol] -> (4Z,7Z,10Z,13Z,16Z)-docosapentaenoyl-CoA [peroxisome] + ADP [cytosol] + H+ [cytosol] + Pi [cytosol] | several | - | ABCD2 | 18854420
Transport of 13-Docosenoylcoa into Peroxisomes | ATP [cytosol] + H2O [cytosol] + 13-Docosenoyl Coenzyme A [cytosol] -> ADP [cytosol] + H+ [cytosol] + Pi [cytosol] + 13-Docosenoyl Coenzyme A [peroxisome] | several | - | ABCD2 | 18854420
Transport of Behenoylcoa into Peroxisomes | ATP [cytosol] + docosanoyl-CoA [cytosol] + H2O [cytosol] -> ADP [cytosol] + docosanoyl-CoA [peroxisome] + H+ [cytosol] + Pi [cytosol] | several | - | ABCD2 | 18854420
Transport of Nervonylcoa into Peroxisomes | (15Z)-tetracosenoyl-CoA [cytosol] + ATP [cytosol] + H2O [cytosol] -> (15Z)-tetracosenoyl-CoA [peroxisome] + ADP [cytosol] + H+ [cytosol] + Pi [cytosol] | several | - | ABCD2 | 18854420
Transport of Phytanoylcoa from Cytosol to Peroxisomes. | ATP [cytosol] + H2O [cytosol] + phytanoyl-CoA [cytosol] -> ADP [cytosol] + H+ [cytosol] + phytanoyl-CoA [peroxisome] + Pi [cytosol] | several | - | ABCD3 | 11356164
Transport of Alanylalanine by the Apical Pept1 Amino Acid Transporters | H+ [extracellular] + D-alanyl-D-alanine [extracellular] -> H+ [cytosol] + D-alanyl-D-alanine [cytosol] | several | - | SLC15A1 | 7858848, 14965252, 14977407, 10330047
Transport of L-Carnosine by the Apical Pept1 Amino Acid Transporters | H+ [extracellular] + carnosine [extracellular] -> carnosine [cytosol] + H+ [cytosol] | several | - | SLC15A1 | 7858848, 14965252, 14977407, 10330047
Transport of Carnosine | carnosine [extracellular] <-> carnosine [cytosol] | several | - | - | -
Transport of L-Carnosine by Hpt3 Or Hpt4 Peptide Transporter | carnosine [lysosome] -> carnosine [cytosol] | several | - | SLC15A3 or SLC15A4 | 16289537, 12905028, 17681807
Transport of Glycyl-Glycine by the Apical Pept1 Amino Acid Transporters | Glycyl-Glycine [extracellular] -> Glycyl-Glycine [cytosol] | several | - | SLC15A1 | 7858848, 14965252, 14977407, 10330047
Transport of Glycylphenylalanine by the Apical Pept1 Amino Acid Transporters | H+ [extracellular] + Glycyl-Phenylalanine [extracellular] -> H+ [cytosol] + Glycyl-Phenylalanine [cytosol] | several | - | SLC15A1 | 7858848, 14965252, 14977407, 10330047
Transport of Glycylsarcosine by the Apical Pept1 Amino Acid Transporters | H+ [extracellular] + Glycylsarcosine [extracellular] -> H+ [cytosol] + Glycylsarcosine [cytosol] | several | - | SLC15A1 | 7858848, 14965252, 14977407, 10330047
Transport of L-Histidine by Hpt3 Or Hpt4 Peptide Transporters | H+ [lysosome] + histidine [lysosome] -> H+ [cytosol] + histidine [cytosol] | several | - | SLC15A3 or SLC15A4 | 16289537, 12905028, 17681807
Transport of 5-HPETE into the Enterocytes | 2 5(S)-HPETE [cytosol] <-> 2 5(S)-HPETE [endoplasmic reticulum] | several | - | FABP1 | 9555061, 9054409, 9082452
Transport of Leucylglycine by the Apical Pept1 Amino Acid Transporters | H+ [extracellular] + Leucyl-Glycine [extracellular] -> H+ [cytosol] + Leucyl-Glycine [cytosol] | several | - | SLC15A1 | 7858848, 14965252, 14977407, 10330047
Efflux of Alpha-Tocopherol into the Lyphatics in Chylomicrons | alpha-tocopherol [cytosol] + ATP [cytosol] + H2O [cytosol] -> ADP [cytosol] + alpha-tocopherol [extracellular] + H+ [cytosol] + Pi [cytosol] | several | - | ABCA1 | 15213020, 17320165
Transport of 3Aib_D into Mitochondria | D-3-amino-isobutanoate [cytosol] <-> D-3-amino-isobutanoate [mitochondria] | several | - | - | -
Diffusion of S-Adenosyl-L-Homocysteine | SAH [mitochondria] <-> SAH [cytosol] | several | - | - | 8283303
Transport of Q10 | ubiquinone [extracellular] <-> ubiquinone [cytosol] | several | - | - | -
Transport of dATP into Mitochondria | dATP [cytosol] -> dATP [mitochondria] | several | - | - | 16816105, 17403938
Transport of dCTP into Mitochondria | dCTP [cytosol] -> dCTP [mitochondria] | several | - | - | 16816105, 17403938
Transport of dGTP into Mitochondria | dGTP [cytosol] -> dGTP [mitochondria] | several | - | - | 16816105, 17403938
Transport of Dihydroxyacetone Phosphate into Cytosol | DHAP [mitochondria] -> DHAP [cytosol] | several | - | - | -
HMR_4393 | DHAP [cytosol] <-> DHAP [peroxisome] | several | - | - | 17045662
Transport of Dihydroxyacetone Phosphate | DHAP [extracellular] <-> DHAP [cytosol] | several | - | - | -
Transport of dTTP into Mitochondria | dTTP [cytosol] -> dTTP [mitochondria] | several | - | - | 16816105, 17403938
Acid Phosphatase (FMN), Extracellular | H2O + FMN -> Pi + riboflavin | extracellular | - | ALPI | -
HMR_6505 | riboflavin [cytosol] <-> riboflavin [extracellular] | several | - | - | -
HMR_8730 | ATP [cytosol] + H2O [cytosol] + riboflavin [extracellular] -> ADP [cytosol] + H+ [cytosol] + Pi [cytosol] + riboflavin [cytosol] | several | - | SLC52A3 | -
Secretion of Riboflavin | ATP [cytosol] + H2O [cytosol] + riboflavin [cytosol] -> ADP [cytosol] + H+ [cytosol] + Pi [cytosol] + riboflavin [extracellular] | several | - | SLC52A1 or SLC52A2 | 21854757, 20463145
K Transport | H+ [cytosol] + K+ [extracellular] <-> H+ [extracellular] + K+ [cytosol] | several | - | - | -
Transport of NAD into Mitochondria | NAD+ [cytosol] <-> NAD+ [mitochondria] | several | - | - | -
(R)-Pantetheine Amidohydrolase | H2O + pantetheine -> pantothenate + cysteamine | extracellular | 3.5.1.92 | - | -
Cysteamine:Oxygen Oxidoreductase, Extracellular | O2 + cysteamine -> H+ + hypotaurine | extracellular | 1.13.11.19 | - | -
HMR_4721 | Na+ [extracellular] + pantothenate [extracellular] -> Na+ [cytosol] + pantothenate [cytosol] | several | - | SLC5A6 | 10334869, 12603856, 17024033, 9516450
Release of Pantothenate | pantothenate [cytosol] -> pantothenate [extracellular] | several | - | - | 21749321
HMR_8930 | ATP [cytosol] + H2O [cytosol] + 2 Na+ [extracellular] + pantothenate [extracellular] -> ADP [cytosol] + H+ [cytosol] + 2 Na+ [cytosol] + pantothenate [cytosol] + Pi [cytosol] | several | - | SLC5A6 | -
Transport of (R)-Pantothenate | pantothenate [extracellular] <-> pantothenate [cytosol] | several | - | - | -
HMR_9607 | 2 Na+ [extracellular] + pantothenate [extracellular] -> 2 Na+ [cytosol] + pantothenate [cytosol] | several | - | SLC5A6 | -
Pantothenate Sodium Symporter Ii | ATP [cytosol] + H2O [cytosol] + Na+ [extracellular] + pantothenate [extracellular] -> ADP [cytosol] + H+ [cytosol] + Na+ [cytosol] + pantothenate [cytosol] + Pi [cytosol] | several | - | SLC5A6 | 10329687, 10334869, 12646417, 15561972, 9516450
Diphopshate Transporter, Mitochondrial | PPi [cytosol] <-> PPi [mitochondria] | several | - | - | -
Phosphopantetheine Adenylyltransferase, Extracellular | ATP + H+ + phosphopantetheine <-> PPi + dephospho-CoA | extracellular | 2.7.7.3 | - | -
Transport of Ubiquinol into Lymph | ubiquinol [cytosol] <-> ubiquinol [extracellular] | several | - | - | 17482886
Secretion of Sulfocysteine into Extracellular Space | S-Sulfo-L-Cysteine [cytosol] <-> S-Sulfo-L-Cysteine [extracellular] | several | - | - | 2621485
Transport of Ubiquinol into Cytosol | ubiquinol [mitochondria] <-> ubiquinol [cytosol] | several | - | - | -
Transport of Ubiquinone into Mitochondria | ubiquinone [cytosol] <-> ubiquinone [mitochondria] | several | - | - | -
Transport of 3- (4-Hydroxyphenyl)Pyruvate | 4-hydroxyphenylpyruvate [extracellular] <-> 4-hydroxyphenylpyruvate [cytosol] | several | - | - | -
HMR_6781 | 4-hydroxyphenylpyruvate [cytosol] + H+ [cytosol] <-> 4-hydroxyphenylpyruvate [mitochondria] + H+ [mitochondria] | several | - | - | -
Transport of 3-Methyl-2-Oxobutanoate | 3-methyl-2-oxobutyrate [extracellular] <-> 3-methyl-2-oxobutyrate [cytosol] | several | - | - | -
HMR_3746 | 3-methyl-2-oxobutyrate [cytosol] <-> 3-methyl-2-oxobutyrate [mitochondria] | several | - | - | -
3-Methyl-2-Oxobutanoate Mitochondrial Transport via Proton Symport | 3-methyl-2-oxobutyrate [cytosol] + H+ [cytosol] -> 3-methyl-2-oxobutyrate [mitochondria] + H+ [mitochondria] | several | - | - | 8428987
Transport of 3-Methyl-2-Oxopentanoate | 2-oxo-3-methylvalerate [extracellular] <-> 2-oxo-3-methylvalerate [cytosol] | several | - | - | -
HMR_8093 | 2-oxo-3-methylvalerate [cytosol] + H+ [cytosol] -> 2-oxo-3-methylvalerate [mitochondria] + H+ [mitochondria] | several | - | - | -
Transport of 4-Methyl-2-Oxopentanoate | 4-methyl-2-oxopentanoate [extracellular] <-> 4-methyl-2-oxopentanoate [cytosol] | several | - | - | -
HMR_8099 | 4-methyl-2-oxopentanoate [cytosol] + H+ [cytosol] -> 4-methyl-2-oxopentanoate [mitochondria] + H+ [mitochondria] | several | - | - | -
Transport of 5-S-Methyl-5-Thioadenosine | 5-methylthioadenosine [extracellular] <-> 5-methylthioadenosine [cytosol] | several | - | - | -
Transport of 5-Oxoprolinate | 2 Na+ [extracellular] + 5-oxoproline [extracellular] <-> 5-oxoproline [cytosol] + 2 Na+ [cytosol] | several | - | - | -